Organism: Taibaiella soli. Proteins placed by automatic annotation (unreviewed entries).

Sub-pathway: L-glutamate from L-proline
Step 2 of 2: L-glutamate gamma-semialdehyde dehydrogenase (EC 1.2.1.88). Genes: pruA (DN068_01800, A0A2W2BGD8)
  L-glutamate 5-semialdehyde + NAD(+) + H2O = L-glutamate + NADH + 2 H(+) [RHEA:30235]

Pathway: L-proline degradation into L-glutamate (amino-acid degradation) in Taibaiella soli.
